External stimuli response > pathogen > defense mechanisms > systemic acquired resistance (SAR) > pipecolic acid metabolism > aminotransferase (ALD1)
Avicennia marina, MapMan bin assignment (PLAZA 5.0)

Identifier: 26.9.3.1.5.1
Parent bin: External stimuli response > pathogen > defense mechanisms > systemic acquired resistance (SAR) > pipecolic acid metabolism

Genes assigned to this bin (2):
- MSTRG.27786
- MSTRG.5259
